Organism: Caballeronia concitans. Proteins placed by automatic annotation (unreviewed entries).

Member: UDP-N-acetylglucosamine diphosphorylase (EC 2.7.7.23); glucosamine-1-phosphate N-acetyltransferase (EC 2.3.1.157). Genes: glmU (AWB72_00055, A0A658QQ13)
  N-acetyl-alpha-D-glucosamine 1-phosphate + UTP + H(+) = UDP-N-acetyl-alpha-D-glucosamine + diphosphate [RHEA:13509]
  alpha-D-glucosamine 1-phosphate + acetyl-CoA = N-acetyl-alpha-D-glucosamine 1-phosphate + CoA + H(+) [RHEA:13725]
Member: UDP-3-O-(3-hydroxymyristoyl)glucosamine N-acyltransferase (EC 2.3.1.191). Genes: lpxD (AWB72_04795, A0A658R362)
  a UDP-3-O-[(3R)-3-hydroxyacyl]-alpha-D-glucosamine + a (3R)-hydroxyacyl-[ACP] = a UDP-2-N,3-O-bis[(3R)-3-hydroxyacyl]-alpha-D-glucosamine + holo-[ACP] + H(+) [RHEA:53836]
Member: lipid-A-disaccharide synthase (EC 2.4.1.182). Genes: lpxB (AWB72_04798, A0A658R3H5)
  a lipid X + a UDP-2-N,3-O-bis[(3R)-3-hydroxyacyl]-alpha-D-glucosamine = a lipid A disaccharide + UDP + H(+) [RHEA:67828]

Pathway: LPS lipid A biosynthesis (bacterial outer membrane biogenesis) in Caballeronia concitans.
